DNA replication - Acidaminococcus intestini
KEGG pathway ain03030
Organism: Acidaminococcus intestini (Prokaryotes > Bacteria > other Bacillota > Acidaminococcus)
Derived from the reference map by orthology, which does not show that the pathway is active here.
Class: Genetic Information Processing > Replication and repair

A complex network of interacting proteins and enzymes is required for DNA replication. Generally, DNA replication follows a multistep enzymatic pathway. At the DNA replication fork, a DNA helicase (DnaB or MCM complex) precedes the DNA synthetic machinery and unwinds the duplex parental DNA in cooperation with the SSB or RPA. On the leading strand, replication occurs continuously in a 5 to 3 direction, whereas on the lagging strand, DNA replication occurs discontinuously by synthesis and joining of short Okazaki fragments. In prokaryotes, the leading strand replication apparatus consists of a DNA polymerase (pol III core), a sliding clamp (beta), and a clamp loader (gamma delta complex). The DNA primase (DnaG) is needed to form RNA primers. Normally, during replication of the lagging-strand DNA template, an RNA primer is removed either by an RNase H or by the 5 to 3 exonuclease activity of DNA pol I, and the DNA ligase joins the Okazaki fragments. In eukaryotes, three DNA polymerases (alpha, delta, and epsilon) have been identified. DNA primase forms a permanent complex with DNA polymerase alpha. PCNA and RFC function as a clamp and a clamp loader. FEN 1 and RNase H1 remove the RNA from the Okazaki fragments and DNA ligase I joins the DNA.

## Genes
- dnaQ (Acin_0503): DNA polymerase III [K02342; EC 2.7.7.7]
- Acin_2291: conserved hypothetical protein [K02342; EC 2.7.7.7]
- dnaE (Acin_1661): DNA polymerase III [K02337; EC 2.7.7.7]
- polC (Acin_1603): DNA polymerase III [K03763; EC 2.7.7.7]
- dnaX (Acin_1809): DNA polymerase III [K02343; EC 2.7.7.7]
- holB (Acin_1031): DNA polymerase III delta' subunit [K02341; EC 2.7.7.7]
- holA (Acin_0529): DNA polymerase III subunit delta [K02340; EC 2.7.7.7]
- dnaN (Acin_0003): DNA polymerase III [K02338; EC 2.7.7.7]
- dnaB (Acin_2412): replicative DNA helicase [K02314; EC 5.6.2.3]
- dnaG (Acin_2164): DNA primase [K02316; EC 2.7.7.101]
- Acin_0161: single-strand DNA binding protein [K03111]
- rnhB (Acin_0405): ribonuclease HII [K03470; EC 3.1.26.4]
- rnhC (Acin_1134): ribonuclease HIII [K03471; EC 3.1.26.4]
- ligA (Acin_0501): DNA ligase [K01972; EC 6.5.1.2]
